One subsystem of EMBL GEMs Salsuginibacillus kocurii DSM 18087, a genome-scale metabolic model of Salsuginibacillus kocurii DSM 18087: 8 reactions and 10 genes.
The model file names no subsystems; reactions are grouped by the subsystem or pathway that their identifiers have in BiGG, VMH, KEGG or MetaCyc, so a group may be only a fragment of its pathway.

1. Allantoate amidinohydrolase  reversible, EC 3.5.3.4
   Allantoate + H2O <=> (-)-Ureidoglycolate + Urea  (cytosol)
   Genes: WP_018924037.1

2. Histidinol-phosphatase, EC 3.1.3.15
   H2O + L-Histidinol phosphate => L-Histidinol + Phosphate  (cytosol)
   Genes: WP_018923257.1 or WP_018923371.1 or WP_018924407.1

3. Histidinol dehydrogenase, EC 1.1.1.23
   H2O + L-Histidinol + 2 NAD+ => 3 H+ + L-Histidine + 2 NADH  (cytosol)
   Genes: WP_018921929.1 or WP_018922716.1

4. Imidazoleglycerol-phosphate dehydratase, EC 4.2.1.19
   D-erythro-1-(Imidazol-4-yl)glycerol 3-phosphate => H2O + 3-(Imidazol-4-yl)-2-oxopropyl phosphate  (cytosol)
   Genes: WP_018924407.1

5. 1-(5-phosphoribosyl)-5-[(5-phosphoribosylamino)methylideneamino)imidazole-4-carboxamide isomerase, EC 5.3.1.16
   1-(5-Phosphoribosyl)-5-[(5-phosphoribosylamino)methylideneamino]imidazole-4-carboxamide <=> 5-[(5-phospho-1-deoxyribulos-1-ylamino)methylideneamino]-1-(5-phosphoribosyl)imidazole-4-carboxamide  (cytosol)
   Genes: WP_018921926.1

6. Phosphoribosylpyrophosphate synthetase, EC 2.7.6.1
   ATP + Alpha-D-Ribose 5-phosphate <=> AMP + H+ + 5-Phospho-alpha-D-ribose 1-diphosphate  (cytosol)
   Genes: WP_018924727.1

7. ATP phosphoribosyltransferase, EC 2.4.2.17
   ATP + 5-Phospho-alpha-D-ribose 1-diphosphate => Diphosphate + 1-(5-Phosphoribosyl)-ATP  (cytosol)
   Genes: WP_018921930.1

8. Phosphoribosyl-ATP pyrophosphatase, EC 3.6.1.31
   H2O + 1-(5-Phosphoribosyl)-ATP => H+ + Diphosphate + 1-(5-Phosphoribosyl)-AMP  (cytosol)
   Genes: WP_018921924.1

Genes: WP_018924037.1, WP_018921930.1, WP_018921929.1, WP_018922716.1, WP_018923257.1, WP_018923371.1, WP_018924407.1, WP_018921924.1, WP_018921926.1, WP_018924727.1

Subsystem: Histidine metabolism